Arginine biosynthesis - Crocuta crocuta (spotted hyena)
KEGG pathway ccru00220
Organism: Crocuta crocuta (spotted hyena) (Eukaryotes > Animals > Mammals > Carnivora)
The steps and any description are KEGG's general ones. This genome's genes are matched to them by orthology.
Only part of this genome's gene assignments is listed here.
Class: Metabolism > Amino acid metabolism

Urea cycle (module M00029, complete in this genome)
1) Ammonia => Carbamoyl phosphate. 2 ATP + Ammonia + CO2 + H2O <=> 2 ADP + Orthophosphate + Carbamoyl phosphate (R00149, EC 6.3.4.16). Catalysed by carbamoyl-phosphate synthase (ammonia): CPS1 (144237311).
2) Carbamoyl phosphate + L-Ornithine => L-Citrulline. Carbamoyl phosphate + L-Ornithine <=> Orthophosphate + L-Citrulline (R01398, EC 2.1.3.3). Catalysed by ornithine carbamoyltransferase: OTC (144232431).
3) L-Citrulline + L-Aspartate => N-(L-Arginino)succinate. ATP + L-Citrulline + L-Aspartate <=> AMP + Diphosphate + N-(L-Arginino)succinate (R01954, EC 6.3.4.5). Catalysed by argininosuccinate synthase: ASS1 (144234969).
4) N-(L-Arginino)succinate => L-Arginine + Fumarate. N-(L-Arginino)succinate <=> Fumarate + L-Arginine (R01086, EC 4.3.2.1). Catalysed by argininosuccinate lyase: ASL (144242928).
5) L-Arginine => L-Ornithine + Urea. L-Arginine + H2O <=> L-Ornithine + Urea (R00551, EC 3.5.3.1). Catalysed by arginase: ARG2 (144234021), ARG1 (144241482).

Ornithine-ammonia cycle (module M00978, partly present)
1) Ammonia => L-Glutamine. ATP + L-Glutamate + Ammonia <=> ADP + Orthophosphate + L-Glutamine (R00253, EC 6.3.1.2). Catalysed by glutamine synthetase: GLUL (144230882).
2) L-Glutamine => Carbamoyl phosphate. 2 ATP + L-Glutamine + HCO3- + H2O <=> 2 ADP + Orthophosphate + L-Glutamate + Carbamoyl phosphate (R00575, EC 6.3.5.5). Catalysed by carbamoyl-phosphate synthase / aspartate carbamoyltransferase / dihydroorotase: CAD (144239872).
3) Carbamoyl phosphate => L-Citrulline. Reaction R01398 (OTC), as in step 2 of module M00029.
4) L-Citrulline => N-(L-Arginino)succinate. Reaction R01954 (ASS1), as in step 3 of module M00029.
5) N-(L-Arginino)succinate => L-Arginine. Reaction R01086 (ASL), as in step 4 of module M00029.
6) L-Arginine => CO2 + Ammonia. Reaction R13308.

Further reactions
- L-Glutamate => N-Acetyl-L-glutamate. Acetyl-CoA + L-Glutamate <=> CoA + N-Acetyl-L-glutamate (R00259, EC 2.3.1.1). Catalysed by N-acetylglutamate synthase: NAGS (144217976).
- N-Acetylornithine => L-Ornithine. N-Acetylornithine + H2O <=> Acetate + L-Ornithine (R00669, EC 3.5.1.14). Catalysed by aminoacylase: ACY1 (144231010).
- L-Glutamate <=> Ammonia. L-Glutamate + NAD+ + H2O <=> 2-Oxoglutarate + Ammonia + NADH + H+ (R00243, EC 1.4.1.3). Catalysed by glutamate dehydrogenase (NAD(P)+): GLUD1 (144216989), 144218292.
- L-Glutamate <=> Ammonia. L-Glutamate + NADP+ + H2O <=> 2-Oxoglutarate + Ammonia + NADPH + H+ (R00248, EC 1.4.1.3). Catalysed by glutamate dehydrogenase (NAD(P)+): GLUD1, 144218292.
- L-Arginine <=> L-Citrulline. 2 L-Arginine + 4 Oxygen + 3 NADPH + 3 H+ <=> 2 Nitric oxide + 2 L-Citrulline + 3 NADP+ + 4 H2O (R00557, EC 1.14.13.39). Catalysed by nitric-oxide synthase, brain: NOS1 (144233198); nitric-oxide synthase, inducible: NOS2 (144219821); nitric-oxide synthase, endothelial: NOS3 (144229061).
- L-Glutamine => Ammonia. L-Glutamine + H2O <=> L-Glutamate + Ammonia (R00256, EC 3.5.1.2, 6.3.5.5). Catalysed by glutaminase: GLS2 (144226187), GLS (144244909); carbamoyl-phosphate synthase / aspartate carbamoyltransferase / dihydroorotase: CAD.
- 2-Oxoglutarate => L-Glutamate. L-Aspartate + 2-Oxoglutarate <=> Oxaloacetate + L-Glutamate (R00355, EC 2.6.1.1). Catalysed by aspartate aminotransferase, mitochondrial: GOT2 (144220915).

Modules complete in this genome
- Urea cycle (M00029)
- Arginine biosynthesis, ornithine => arginine (M00844)
